Benzoate degradation - Sphingomonas cannabina
KEGG pathway scab00362
Organism: Sphingomonas cannabina (Prokaryotes > Bacteria > Alphaproteobacteria > Sphingomonas)
Genes are placed on KEGG's reference pathway by orthology. The organism may not use every step.
Class: Metabolism > Xenobiotics biodegradation and metabolism

Reactions:
* 2-Hydroxy-2,4-pentadienoate => 4-Hydroxy-2-oxopentanoate. 2-Hydroxy-2,4-pentadienoate + H2O <=> 4-Hydroxy-2-oxopentanoate (R02601, EC 4.2.1.80). Catalysed by 2-keto-4-pentenoate hydratase: LZK98_16925.
* 2-Hydroxymuconate <=> gamma-Oxalocrotonate (R03966, EC 5.3.2.6). Catalysed by 4-oxalocrotonate tautomerase: LZK98_02200.
* 3-Hydroxypimeloyl-CoA => 3-Oxopimeloyl-CoA. 3-Hydroxypimeloyl-CoA + NAD+ <=> 3-Oxopimeloyl-CoA + NADH + H+ (R05305, EC 1.1.1.35). Catalysed by 3-hydroxyacyl-CoA dehydrogenase: LZK98_12690.
* Glutaryl-CoA => Crotonoyl-CoA. Glutaryl-CoA + Electron-transferring flavoprotein <=> Crotonoyl-CoA + Reduced electron-transferring flavoprotein + CO2 (R02488, EC 1.3.8.6). Catalysed by glutaryl-CoA dehydrogenase: LZK98_01550, LZK98_02810.
* Crotonoyl-CoA => (S)-3-Hydroxybutanoyl-CoA. (S)-3-Hydroxybutanoyl-CoA <=> Crotonoyl-CoA + H2O (R03026, EC 4.2.1.17). Catalysed by enoyl-CoA hydratase: LZK98_18360.
* (S)-3-Hydroxybutanoyl-CoA => Acetoacetyl-CoA. (S)-3-Hydroxybutanoyl-CoA + NADP+ <=> Acetoacetyl-CoA + NADPH + H+ (R01976, EC 1.1.1.157). Catalysed by 3-hydroxybutyryl-CoA dehydrogenase: LZK98_04000.
* Acetoacetyl-CoA => Acetyl-CoA. 2 Acetyl-CoA <=> CoA + Acetoacetyl-CoA (R00238, EC 2.3.1.9). Catalysed by acetyl-CoA C-acetyltransferase: LZK98_07085, LZK98_08035, LZK98_14560.
